One subsystem of Path2Models BMID000000142071, a genome-scale metabolic model of Cyanobacterium stanieri (strain ATCC 29140 / PCC 7202): 29 reactions and 23 genes.
The model assigns no subsystems; reactions are grouped by the KEGG pathway of their KEGG reaction, so a group may be only a fragment of its pathway. Arrows are two-way because the pipeline did not curate directions.

reaction | equation | compartment | EC | gene rule | PMID
GDP-L-fucose:NADP+ 4-oxidoreductase (3,5-epimerizing) | H(+) + GDP-4-dehydro-6-deoxy-alpha-D-mannose(2-) + NADPH <=> GDP-beta-L-fucose(2-) + NADP(+) | intracellular | 1.1.1.271 | Cyast_0429 | -
UDP-N-acetylmuramate:NADP+ oxidoreductase | H(+) + UDP-N-acetyl-3-O-(1-carboxylatovinyl)-alpha-D-glucosamine + NADPH <=> NADP(+) + UDP-N-acetyl-alpha-D-muramate | intracellular | 1.1.1.158 | Cyast_0272 | -
UDP-N-acetylmuramate:NADP+ oxidoreductase | H(+) + NADH(2-) + UDP-N-acetyl-3-O-(1-carboxylatovinyl)-alpha-D-glucosamine <=> UDP-N-acetyl-alpha-D-muramate + NAD(+) | intracellular | 1.1.1.158 | Cyast_0272 | -
UDP-glucose:NAD+ 6-oxidoreductase | H2O + UDP-D-glucose(2-) + 2 NAD(+) <=> 3 H(+) + 2 NADH(2-) + UDP-alpha-D-glucuronate(3-) | intracellular | 1.1.1.22 | Cyast_0885 | -
UDP-glucuronate 4-epimerase | UDP-alpha-D-galacturonate <=> UDP-alpha-D-glucuronate(3-) | intracellular | 5.1.3.6 | Cyast_0712 | -
GDP-mannose 4,6-hydro-lyase (GDP-4-dehydro-6-deoxy-D-mannose-forming) | H2O + GDP-4-dehydro-6-deoxy-alpha-D-mannose(2-) <=> GDP-alpha-D-mannose | intracellular | 4.2.1.47 | Cyast_1161 or Cyast_1253 | -
GTP:alpha-D-mannose-1-phosphate guanylyltransferase | H(+) + GTP + alpha-D-mannose 1-phosphate(2-) <=> diphosphate(3-) + GDP-alpha-D-mannose | intracellular | 2.7.7.13 | Cyast_1474 | -
GDP:D-mannose-1-phosphate guanylyltransferase | H(+) + GDP-alpha-D-mannose + phosphate <=> H(+) + GDP(2-) + alpha-D-mannose 1-phosphate(2-) | intracellular | 2.7.7.22 | Cyast_1474 | -
D-mannose 6-phosphate 1,6-phosphomutase | alpha-D-mannose 1-phosphate(2-) <=> D-mannopyranose 6-phosphate(2-) | intracellular | 5.4.2.8 | Cyast_1474 | -
D-mannose-6-phosphate aldose-ketose-isomerase | beta-D-fructofuranose 6-phosphate(2-) <=> D-mannopyranose 6-phosphate(2-) | intracellular | 5.3.1.8 | Cyast_1406 or Cyast_1794 | -
ATP:alpha-D-glucose-1-phosphate adenylyltransferase | H(+) + ATP + alpha-D-glucose 1-phosphate(2-) <=> diphosphate(3-) + ADP-D-glucose | intracellular | 2.7.7.27 | Cyast_0104 | -
UTP:N-acetyl-alpha-D-glucosamine-1-phosphate uridylyltransferase | H(+) + diphosphate(3-) + UDP-N-acetyl-alpha-D-glucosamine(2-) <=> H(+) + UTP (3-) + N-acetyl-alpha-D-glucosamine 1-phosphate(2-) | intracellular | 2.7.7.23 | Cyast_0076 | -
Acetyl-CoA:D-glucosamine-1-phosphate N-acetyltransferase | H(+) + CoA + N-acetyl-alpha-D-glucosamine 1-phosphate(2-) <=> acetyl-CoA(4-) + alpha-D-glucosamine 1-phosphate(1-) | intracellular | 2.3.1.157 | Cyast_0076 | -
acetyl-CoA:D-glucosamine-6-phosphate N-acetyltransferase | H(+) + CoA + N-acetyl-D-glucosamine 6-phosphate <=> acetyl-CoA(4-) + 2-ammonio-2-deoxy-D-glucopyranose 6-phosphate(1-) | intracellular | 2.3.1.4 | Cyast_2804 | -
L-glutamine:D-fructose-6-phosphate isomerase (deaminating) | L-glutamine zwitterion + beta-D-fructofuranose 6-phosphate(2-) <=> 2-ammonio-2-deoxy-D-glucopyranose 6-phosphate(1-) + L-glutamate | intracellular | 2.6.1.16 | Cyast_0355 | -
N-Acetyl-D-glucosamine-6-phosphate amidohydrolase | H2O + N-acetyl-D-glucosamine 6-phosphate <=> acetate + 2-ammonio-2-deoxy-D-glucopyranose 6-phosphate(1-) | intracellular | 3.5.1.25 | Cyast_2804 | -
D-Glucosamine 1-phosphate 1,6-phosphomutase | alpha-D-glucosamine 1-phosphate(1-) <=> 2-ammonio-2-deoxy-D-glucopyranose 6-phosphate(1-) | intracellular | 5.4.2.10, 5.4.2.2 | Cyast_1510 | -
D-glucosamine-6-phosphate aminohydrolase (ketol isomerizing) | H2O + 2-ammonio-2-deoxy-D-glucopyranose 6-phosphate(1-) <=> NH4(+) + beta-D-fructofuranose 6-phosphate(2-) | intracellular | 3.5.99.6 | Cyast_0355 | -
alpha-D-Glucose 6-phosphate ketol-isomerase | beta-D-fructofuranose 6-phosphate(2-) <=> alpha-D-glucose 6-phosphate(2-) | intracellular | 5.3.1.9 | Cyast_2738 | -
alpha-D-Glucose 1-phosphate 1,6-phosphomutase | alpha-D-glucose 6-phosphate(2-) <=> alpha-D-glucose 1-phosphate(2-) | intracellular | 5.4.2.10, 5.4.2.2, 5.4.2.5, 5.4.2.6, 5.4.2.8 | Cyast_2445 | -
ATP:alpha-D-glucose 6-phosphotransferase | H(+) + alpha-D-glucose 6-phosphate(2-) + ADP <=> ATP + alpha-D-glucose | intracellular | 2.7.1.1, 2.7.1.2 | Cyast_1558 | -
Polyphosphate:D-glucose 6-phosphotransferase | an oligophosphate + alpha-D-glucose <=> an oligophosphate + alpha-D-glucose 6-phosphate(2-) | intracellular | 2.7.1.63 | Cyast_1558 | -
UDP-N-acetyl-D-glucosamine 2-epimerase | H2O + UDP-N-acetyl-alpha-D-glucosamine(2-) <=> H(+) + UDP + N-acetyl-alpha-D-mannosamine | intracellular | 3.2.1.-, 3.2.1.183, 5.1.3.14 | Cyast_0477 | -
UDP-6-sulfo-6-deoxyglucose sulfohydrolase | H2O + UDP-alpha-D-6-sulfoquinovose <=> UDP-D-glucose(2-) + HSO(3)(-) | intracellular | 3.13.1.1 | Cyast_1486 | -
UDP-glucose 4-epimerase | UDP-D-glucose(2-) <=> UDP-alpha-D-galactose | intracellular | 5.1.3.2 | Cyast_0545 | -
UDP-N-acetyl-D-glucosamine 2-epimerase | UDP-N-acetyl-alpha-D-glucosamine(2-) <=> UDP-N-acetyl-alpha-D-mannosamine | intracellular | 5.1.3.14 | Cyast_0477 | -
Phosphoenolpyruvate:UDP-N-acetyl-D-glucosamine 1-carboxyvinyl-transferase | UDP-N-acetyl-alpha-D-glucosamine(2-) + phosphoenolpyruvate <=> UDP-N-acetyl-3-O-(1-carboxylatovinyl)-alpha-D-glucosamine + phosphate | intracellular | 2.5.1.7 | Cyast_1944 | -
N-Acetyl-D-glucosamine 6-phosphate 2-epimerase | N-acetyl-D-glucosamine 6-phosphate <=> N-acetyl-D-mannosamine-6-phosphate | intracellular | 5.1.3.9 | Cyast_0602 | -
N-acetylmuramate 6-phosphate hydro-lyase (N-acetyl-D-glucosamine 6-phosphate forming) | (R)-lactate + N-acetyl-D-glucosamine 6-phosphate <=> N-acetyl-beta-muramate 6-phosphate + H2O | intracellular | 4.2.1.126 | Cyast_0233 | -

Genes: Cyast_2738, Cyast_2445, Cyast_1558, Cyast_0885, Cyast_1406, Cyast_1794, Cyast_1474, Cyast_0429, Cyast_1161, Cyast_1253, Cyast_0545, Cyast_0355, Cyast_0712, Cyast_0104, Cyast_0076, Cyast_0477, Cyast_2804, Cyast_1510, Cyast_1486, Cyast_1944, Cyast_0272, Cyast_0602, Cyast_0233

Subsystem: Amino sugar and nucleotide sugar metabolism